# Protein homeostasis > ubiquitin-proteasome system > ubiquitin-fold protein deconjugation > ubiquitin deconjugation > UBP deubiquitinase activities > deubiquitinase (UBP5/8-11)

Organism: Solanum lycopersicum
Source: MapMan bin assignment (MapMan store resource 539)

Genes assigned to this bin (3):
- LOC101260074 (ubiquitin carboxyl-terminal hydrolase 9)
- LOC101246751 (ubiquitin carboxyl-terminal hydrolase 5)
- LOC101262018 (ubiquitin carboxyl-terminal hydrolase 8)

Identifier: 19.2.3.1.1.3
Parent bin: Protein homeostasis > ubiquitin-proteasome system > ubiquitin-fold protein deconjugation > ubiquitin deconjugation > UBP deubiquitinase activities
